Organism: Zea mays
Source: MapMan bin assignment (MapMan store resource 537)

Alpha-class (44):
LOC100191303 LOC100193290 LOC100272562 LOC100282193 LOC100282488 LOC100283615 LOC100284166 LOC100304340 LOC100381902 LOC100382480 LOC100382618 LOC103626949 LOC103626950 LOC103626961 LOC103628491 LOC103628978 LOC103628979 LOC103628987 LOC103628988 LOC103628990 LOC103628991 LOC103630843 LOC103631735 LOC103631736 LOC103639572
LOC103639850 LOC103640286 LOC103643529 LOC103643530 LOC103643531 LOC103643533 LOC103649941 LOC103649994 LOC107325939 LOC109943515 LOC109943516 LOC541904 LOC541905 LOC541907 LOC542648 Zm00001d016035 Zm00001d016056 Zm00001d035102 Zm00001d035104

Alpha-like-class (5):
- LOC100281041 (expansin-like 3)
- LOC100383815 (Expansin-like A2)
- LOC103631665 (expansin-like A1)
- LOC103647667 (expansin-like A3)
- Zm00001d047608

Beta-class (1):
LOC103627471

MapMan bin: Cell wall organisation > cell wall proteins > expansin activities
Identifier: 21.4.2
Parent bin: Cell wall organisation > cell wall proteins
Child terms with annotated genes: Cell wall organisation > cell wall proteins > expansin activities > alpha-class expansin (44); Cell wall organisation > cell wall proteins > expansin activities > alpha-like-class expansin (5); Cell wall organisation > cell wall proteins > expansin activities > beta-class expansin (1)
